Phenylacetate degradation in Arthrobacter subterraneus

Class: Aromatic compound metabolism. Proteins placed by automatic annotation (unreviewed entries).

Member: phenylacetate--CoA ligase (EC 6.2.1.30). Genes: SAMN04488693_101459 (A0A1G8D458)
  2-phenylacetate + ATP + CoA = phenylacetyl-CoA + AMP + diphosphate [RHEA:20956]
